Pathway: Pentose phosphate pathway - Bifidobacterium lemurum
KEGG pathway blem00030
Organism: Bifidobacterium lemurum (Prokaryotes > Bacteria > Actinomycetota > Bifidobacterium)
Genes are placed on KEGG's reference pathway by orthology. The organism may not use every step.
Class: Metabolism > Carbohydrate metabolism

[Pentose phosphate pathway, oxidative phase, glucose-6P => ribulose-5P (module M00006, complete in this genome)]
1. beta-D-Glucose 6-phosphate => D-Glucono-1,5-lactone 6-phosphate. beta-D-Glucose 6-phosphate + NADP+ <=> D-Glucono-1,5-lactone 6-phosphate + NADPH + H+ (R02736, EC 1.1.1.363, 1.1.1.49). Catalysed by glucose-6-phosphate 1-dehydrogenase: BL8807_07350. Alternatively: beta-D-Glucose 6-phosphate + NAD+ <=> D-Glucono-1,5-lactone 6-phosphate + NADH + H+ (R10907, EC 1.1.1.363). Catalysed by glucose-6-phosphate 1-dehydrogenase: BL8807_07350.
2. D-Glucono-1,5-lactone 6-phosphate => 6-Phospho-D-gluconate. D-Glucono-1,5-lactone 6-phosphate + H2O <=> 6-Phospho-D-gluconate (R02035, EC 3.1.1.31). Catalysed by 6-phosphogluconolactonase: pgl (BL8807_07360).
3. 6-Phospho-D-gluconate => D-Ribulose 5-phosphate. 6-Phospho-D-gluconate + NADP+ <=> D-Ribulose 5-phosphate + CO2 + NADPH + H+ (R01528, EC 1.1.1.44). Catalysed by 6-phosphogluconate dehydrogenase: gnd (BL8807_07090), gndA (BL8807_07395). Alternatively: 6-Phospho-D-gluconate + NAD+ <=> D-Ribulose 5-phosphate + CO2 + NADH + H+ (R10221, EC 1.1.1.343). Catalysed by 6-phosphogluconate dehydrogenase: gnd, gndA.

[Pentose phosphate pathway, non-oxidative phase, fructose-6P => ribose-5P (module M00007, complete in this genome)]
1. D-Fructose 6-phosphate + D-Glyceraldehyde 3-phosphate <=> D-Erythrose 4-phosphate + D-Xylulose 5-phosphate (R01067, EC 2.2.1.1). Catalysed by transketolase: BL8807_09740, BL8807_01130, BL8807_01135.
2. D-Erythrose 4-phosphate + D-Fructose 6-phosphate <=> Sedoheptulose 7-phosphate + D-Glyceraldehyde 3-phosphate. Sedoheptulose 7-phosphate + D-Glyceraldehyde 3-phosphate <=> D-Erythrose 4-phosphate + D-Fructose 6-phosphate (R08575, EC 2.2.1.2). Catalysed by transaldolase: tal (BL8807_09745).
3. Sedoheptulose 7-phosphate + D-Glyceraldehyde 3-phosphate <=> D-Ribose 5-phosphate + D-Xylulose 5-phosphate (R01641, EC 2.2.1.1). Catalysed by transketolase: BL8807_09740, BL8807_01130, BL8807_01135.
4. D-Xylulose 5-phosphate <=> D-Ribulose 5-phosphate. D-Ribulose 5-phosphate <=> D-Xylulose 5-phosphate (R01529, EC 5.1.3.1). Catalysed by ribulose-phosphate 3-epimerase: rpe (BL8807_09460).
5. D-Ribulose 5-phosphate <=> D-Ribose 5-phosphate. D-Ribose 5-phosphate <=> D-Ribulose 5-phosphate (R01056, EC 5.3.1.6). Catalysed by ribose 5-phosphate isomerase A: rpiA (BL8807_06520).

[Pentose phosphate pathway, archaea, fructose-6P => ribose-5P (module M00580, complete in this genome)]
1. D-Fructose 6-phosphate <=> D-arabino-Hex-3-ulose 6-phosphate. D-arabino-Hex-3-ulose 6-phosphate <=> D-Fructose 6-phosphate (R05339, EC 5.3.1.27). Catalysed by 6-phospho-3-hexuloisomerase: BL8807_07055, BL8807_10610.
2. D-arabino-Hex-3-ulose 6-phosphate <=> D-Ribulose 5-phosphate. D-Ribulose 5-phosphate + Formaldehyde <=> D-arabino-Hex-3-ulose 6-phosphate (R05338, EC 4.1.2.43). Catalysed by 3-hexulose-6-phosphate synthase: BL8807_07050.
3. D-Ribulose 5-phosphate <=> D-Ribose 5-phosphate. Reaction R01056 (rpiA), as in step 5 of module M00007.

[Further reactions]
* D-Fructose 1,6-bisphosphate <=> D-Glyceraldehyde 3-phosphate. D-Fructose 1,6-bisphosphate <=> Glycerone phosphate + D-Glyceraldehyde 3-phosphate (R01068, EC 4.1.2.13). Catalysed by fructose-bisphosphate aldolase, class II: fbaA (BL8807_04600).
* 2-Dehydro-3-deoxy-6-phospho-D-gluconate <=> D-Glyceraldehyde 3-phosphate + Pyruvate (R05605, EC 4.1.2.14). Catalysed by 2-dehydro-3-deoxyphosphogluconate aldolase / (4S)-4-hydroxy-2-oxoglutarate aldolase: eda (BL8807_06550), eda (BL8807_11535).
* D-Ribose 5-phosphate <=> 5-Phospho-alpha-D-ribose 1-diphosphate. ATP + D-Ribose 5-phosphate <=> AMP + 5-Phospho-alpha-D-ribose 1-diphosphate (R01049, EC 2.7.6.1). Catalysed by ribose-phosphate pyrophosphokinase: BL8807_05490, BL8807_08790.
* 2-Dehydro-3-deoxy-D-gluconate => 2-Dehydro-3-deoxy-6-phospho-D-gluconate. ATP + 2-Dehydro-3-deoxy-D-gluconate <=> ADP + 2-Dehydro-3-deoxy-6-phospho-D-gluconate (R01541, EC 2.7.1.45). Catalysed by 2-dehydro-3-deoxygluconokinase: BL8807_06545, BL8807_11540, BL8807_07045.
* D-Xylulose 5-phosphate => D-Glyceraldehyde 3-phosphate. D-Xylulose 5-phosphate + Orthophosphate <=> Acetyl phosphate + D-Glyceraldehyde 3-phosphate + H2O (R01621, EC 4.1.2.9). Catalysed by xylulose-5-phosphate/fructose-6-phosphate phosphoketolase: BL8807_08725.
* D-Gluconic acid => 6-Phospho-D-gluconate. ATP + D-Gluconic acid <=> ADP + 6-Phospho-D-gluconate (R01737, EC 2.7.1.12). Catalysed by gluconokinase: BL8807_07080.
* D-Ribose <=> D-Ribose 5-phosphate. ATP + D-Ribose <=> ADP + D-Ribose 5-phosphate (R01051, EC 2.7.1.15). Catalysed by ribokinase: BL8807_05330, BL8807_05535.
* alpha-D-Ribose 1-phosphate <=> D-Ribose 5-phosphate (R01057, EC 5.4.2.2). Catalysed by phosphoglucomutase: BL8807_06560.
* Deoxyribose <=> 2-Deoxy-D-ribose 5-phosphate. 2-Deoxy-D-ribose 5-phosphate + ADP <=> Deoxyribose + ATP (R02750, EC 2.7.1.15). Catalysed by ribokinase: BL8807_05330, BL8807_05535.

[Modules complete in this genome]
* Glucuronate degradation, glucuronate => pyruvate + glyceraldehyde-3P (M00061)
* PRPP biosynthesis, ribose-5P => PRPP (M00005)
* Pentose phosphate pathway, oxidative phase, glucose-6P => ribulose-5P (M00006)
* Pentose phosphate pathway, non-oxidative phase, fructose-6P => ribose-5P (M00007)
* Galacturonate degradation, bacteria, galacturonate => pyruvate + glyceraldehyde-3P (M00631)
* Pentose phosphate pathway, archaea, fructose-6P => ribose-5P (M00580)
